Glycolysis in Talaromyces stipitatus ATCC 10500

Class: Carbohydrate degradation. Proteins placed by automatic annotation (unreviewed entries).

Sub-pathway: D-glyceraldehyde 3-phosphate and glycerone phosphate from D-glucose
Step 1 of 4: hexokinase (EC 2.7.1.1); glucokinase (EC 2.7.1.2). Genes: TSTA_025850 (B8M694)
  D-glucose + ATP = D-glucose 6-phosphate + ADP + H(+) [RHEA:17825]
  a D-hexose + ATP = a D-hexose 6-phosphate + ADP + H(+) [RHEA:22740]
  D-fructose + ATP = D-fructose 6-phosphate + ADP + H(+) [RHEA:16125]
Step 1 of 4: hexokinase (EC 2.7.1.1). Genes: TSTA_069800 (B8LT55)
  a D-hexose + ATP = a D-hexose 6-phosphate + ADP + H(+) [RHEA:22740]
  D-fructose + ATP = D-fructose 6-phosphate + ADP + H(+) [RHEA:16125]
Step 2 of 4: glucose-6-phosphate isomerase (EC 5.3.1.9). Genes: pgi (TSTA_122560, B8MC78)
  alpha-D-glucose 6-phosphate = beta-D-fructose 6-phosphate [RHEA:11816]
Step 3 of 4: 6-phosphofructokinase (EC 2.7.1.11). Genes: TSTA_105360 (B8MP85)
  beta-D-fructose 6-phosphate + ATP = beta-D-fructose 1,6-bisphosphate + ADP + H(+) [RHEA:16109]
Step 4 of 4: fructose-bisphosphate aldolase (EC 4.1.2.13). Genes: TSTA_029310 (B8M548), TSTA_124760 (B8MCE1)
  beta-D-fructose 1,6-bisphosphate = D-glyceraldehyde 3-phosphate + dihydroxyacetone phosphate [RHEA:14729]

Sub-pathway: D-glyceraldehyde 3-phosphate from glycerone phosphate
Step 1 of 1: triose-phosphate isomerase (EC 5.3.1.1). Genes: TSTA_063630 (B8LYF5), TSTA_038160 (B8M8U2)
  D-glyceraldehyde 3-phosphate = dihydroxyacetone phosphate [RHEA:18585]

Sub-pathway: pyruvate from D-glyceraldehyde 3-phosphate
Step 1 of 5: glyceraldehyde-3-phosphate dehydrogenase (phosphorylating) (EC 1.2.1.12); glyceraldehyde-3-phosphate dehydrogenase (NAD(P)(+)) (phosphorylating) (EC 1.2.1.59). Genes: TSTA_079090 (B8LXQ1)
  D-glyceraldehyde 3-phosphate + phosphate + NAD(+) = (2R)-3-phospho-glyceroyl phosphate + NADH + H(+) [RHEA:10300]
Step 3 of 5: phosphoglycerate mutase (2,3-diphosphoglycerate-dependent) (EC 5.4.2.11); phosphoglycerate mutase (2,3-diphosphoglycerate-independent) (EC 5.4.2.12). Genes: TSTA_034650 (B8M707)
  (2R)-2-phosphoglycerate = (2R)-3-phosphoglycerate [RHEA:15901]
Step 4 of 5: phosphopyruvate hydratase (EC 4.2.1.11). Genes: TSTA_047340 (B8MKD0)
  (2R)-2-phosphoglycerate = phosphoenolpyruvate + H2O [RHEA:10164]
Step 5 of 5: pyruvate kinase (EC 2.7.1.40). Genes: TSTA_014290 (B8MGV7)
  pyruvate + ATP = phosphoenolpyruvate + ADP + H(+) [RHEA:18157]

Not placed at a step:
Other members. Genes: TSTA_089110 (B8LZC2), TSTA_086900 (B8M0S4), TSTA_026630 (B8M4S0), TSTA_104330 (B8MNX5), TSTA_055560 (B8MQ28), TSTA_059280 (B8MQL9)
